Nucleotides and nucleic acids in Hirschia baltica ATCC 49814
Subsystem of EMBL GEMs Hirschia baltica ATCC 49814, a genome-scale metabolic model of Hirschia baltica ATCC 49814. It holds 3 reactions and 4 genes.
The model file names no subsystems; reactions are grouped by the subsystem or pathway that their identifiers have in BiGG, VMH, KEGG or MetaCyc, so a group may be only a fragment of its pathway.

reaction | equation | compartment | EC | gene rule | PMID
PRFGS_1: Phosphoribosylformylglycinamidine synthase | ATP + N2-Formyl-N1-(5-phospho-D-ribosyl)glycinamide + L-Glutamine + H2O => ADP + 2-(Formamido)-N1-(5-phospho-D-ribosyl)acetamidine + L-Glutamate + 2 H+ + Phosphate | cytosol | 6.3.5.3 | WP_015826453.1 and WP_015826456.1 and WP_015826457.1 | -
PRAIS_1: Phosphoribosylaminoimidazole synthetase | ATP + 2-(Formamido)-N1-(5-phospho-D-ribosyl)acetamidine => ADP + 5-amino-1-(5-phospho-D-ribosyl)imidazole + H+ + Phosphate | cytosol | 6.3.3.1 | WP_015827751.1 | -
URIC: Uricase | 2 H2O + O2 + Urate => Allantoin + CO2 + Hydrogen peroxide | cytosol | 1.7.3.3 | - | -